Organism: Chondrus crispus
Source: MapMan bin assignment (Mercator4 X4, Ensembl Plants 39)

Diacylglycerol O-acyltransferase (3):
CHC_T00007755001, CHC_T00009240001, CHC_T00010127001

MapMan bin: Lipid metabolism > glycerolipid synthesis > triacylglycerols
Identifier: 5.2.9
Parent bin: Lipid metabolism > glycerolipid synthesis
Child terms with annotated genes: Lipid metabolism > glycerolipid synthesis > triacylglycerols > diacylglycerol O-acyltransferase (3)
